Organism: Zea mays. PlantSEED functional roles with their genes and reactions; genes were assigned by protein similarity to curated Arabidopsis enzymes.

Anthranilate synthase, amidotransferase component (EC 4.1.3.27)
  genes: LOC100383739 (GRMZM2G046966_P03), GRMZM2G171383_P01, LOC542286 (GRMZM2G325131_P02)
  L-Glutamine + Chorismate => Pyruvate + L-Glutamate + H+ + Anthranilate
Anthranilate synthase, aminase component (EC 4.1.3.27)
  genes: LOC606722 (GRMZM2G161337_P01), LOC103625743 (GRMZM2G003109_P01)
  L-Glutamine + Chorismate => Pyruvate + L-Glutamate + H+ + Anthranilate
Anthranilate phosphoribosyltransferase (EC 2.4.2.18)
  genes: LOC100192060 (GRMZM2G051219_P01)
  Anthranilate + PRPP => PPi + N-5-phosphoribosyl-anthranilate
Phosphoribosylanthranilate isomerase (EC 5.3.1.24)
  genes: LOC100274239 (GRMZM2G122198_P01), LOC100194071 (GRMZM2G152984_P01)
  N-5-phosphoribosyl-anthranilate <=> 1-(2-carboxyphenylamino)-1-deoxyribulose 5-phosphate
Indole-3-glycerol phosphate synthase (EC 4.1.1.48)
  genes: LOC100272983 (GRMZM2G145870_P01), LOC100274566 (GRMZM2G169516_P02), LOC100286258 (GRMZM2G106950_P01)
  H+ + 1-(2-carboxyphenylamino)-1-deoxyribulose 5-phosphate => H2O + CO2 + Indoleglycerol phosphate
Tryptophan synthase beta chain (EC 4.2.1.20)
  genes: LOC732842 (GRMZM2G169593_P01), LOC732803 (GRMZM2G005024_P01)
  L-Serine + indol => H2O + L-Tryptophan

PlantSEED subsystem: Tryptophan metabolism.
Class: Amino acids
MetaCyc pathways covered: L-tryptophan biosynthesis